Chlorophyll biosynthesis in Glycine max

Class: Porphyrin-containing compound metabolism. Proteins placed by automatic annotation (unreviewed entries).

Member: protochlorophyllide reductase (EC 1.3.1.33). Genes: C6TLP8, GLYMA_12G150400 (K7LV09), LOC100785637 (A0A0R0H9B2), LOC100804565 (A0A0R4J3L3)
  chlorophyllide a + NADP(+) = protochlorophyllide a + NADPH + H(+) [RHEA:11132]
Member: magnesium chelatase (EC 6.6.1.1). Genes: C6TBL0, C6TKQ8, LOC100781940 (I1KLS0), LOC100816614 (I1LG65), LOC100801560 (I1M038), LOC100815274 (I1MEQ1), LOC100775919 (K7K5C0), ChlI1a (A0A0R0H275)
  protoporphyrin IX + Mg(2+) + ATP + H2O = Mg-protoporphyrin IX + ADP + phosphate + 3 H(+) [RHEA:13961]
Member: glutamate-1-semialdehyde 2,1-aminomutase (EC 5.4.3.8). Genes: C6TIB8, LOC100790574 (I1JSD2)
  (S)-4-amino-5-oxopentanoate = 5-aminolevulinate [RHEA:14265]
Member: magnesium-protoporphyrin IX monomethyl ester (oxidative) cyclase (EC 1.14.13.81). Genes: C6T5W0, LOC100805393 (I1JMX7), LOC100527925 (I1N8L0)
  Mg-protoporphyrin IX 13-monomethyl ester + 3 NADPH + 3 O2 + 2 H(+) = 3,8-divinyl protochlorophyllide a + 3 NADP(+) + 5 H2O [RHEA:33235]
Member: 3,8-divinyl protochlorophyllide a 8-vinyl-reductase (NADPH) (EC 1.3.1.75). Genes: LOC100780482 (I1M1C4), LOC100813325 (I1MF65)
  protochlorophyllide a + NADP(+) = 3,8-divinyl protochlorophyllide a + NADPH + H(+) [RHEA:48884]
Other members. Genes: C6T8K3, C6TM75, LOC100783078 (I1L6A2), LOC100789313 (I1N3Z3), ChlI2b (A0A2Z5CUK5), ChlD2 (A0A2Z5CUQ2), ChlD1 (A0A2Z5CV09), ChlI1b (A0A2Z5CVC5), ChlI2a (A0A2Z5CVP8)
